Organism: Stenotrophomonas panacihumi. Proteins placed by automatic annotation (unreviewed entries).

Sub-pathway: AMP from ADP
Step 1 of 1: adenylate kinase (EC 2.7.4.3). Genes: adk (ARC20_14385, A0A0R0A0T8)
  AMP + ATP = 2 ADP [RHEA:12973]

Sub-pathway: AMP from adenine
Step 1 of 1: adenine phosphoribosyltransferase (EC 2.4.2.7). Genes: apt (ARC20_05565, A0A0R0AMF6)
  AMP + diphosphate = 5-phospho-alpha-D-ribose 1-diphosphate + adenine [RHEA:16609]

Pathway: AMP biosynthesis via salvage pathway (purine metabolism) in Stenotrophomonas panacihumi.
